One subsystem of AGORA2 Xanthomonas massiliensis CSUR P2129, a genome-scale metabolic model of Xanthomonas massiliensis CSUR P2129, version 2.01: 69 reactions and 37 genes.

reaction | equation | compartment | EC | gene rule | PMID
2,3-Cyclic UMP 3-nucleotidohydrolase | 2,3-cyclic UMP(1-) + H2O -> 3-UMP(2-) + H+ | cytosol | 3.1.4.16 | BN3794_RS01165 | -
2,3-Cyclic CMP 3-nucleotidohydrolase | 2,3-Cyclic CMP + H2O -> 3-cmp + H+ | cytosol | 3.1.4.16 | BN3794_RS01165 | -
2,3-Cyclic AMP 3-nucleotidohydrolase | 2,3-Cyclic AMP + H2O -> 3-AMP(2-) + H+ | cytosol | 3.1.4.16 | BN3794_RS01165 | -
2,3-Cyclic GMP 3-nucleotidohydrolase | 2,3-Cyclic GMP + H2O -> 3-GMP + H+ | cytosol | 3.1.4.16 | BN3794_RS01165 | -
Adenylate Kinase | AMP + ATP <-> 2 ADP | cytosol | 2.7.4.3 | BN3794_RS04705 | -
adenylate kinase (Inorganic triphosphate) | AMP + triphosphate(5-) <-> ADP + Diphosphate | cytosol | 2.7.4.3 | BN3794_RS04705 | -
ADPribose Diphosphatase | ADPribose + H2O -> AMP + 2 H+ + alpha-D-Ribose 5-phosphate | cytosol | 3.6.1.13 | BN3794_RS12525 | -
Ap4A hydrolase | P(1),P(4)-bis(5-adenosyl) tetraphosphate(4-) + H2O -> 2 ADP + 2 H+ | cytosol | 3.6.1.41 | BN3794_RS12690 | -
3, 5-Bisphosphate Nucleotidase | H2O + adenosine 3,5-bismonophosphate(4-) -> AMP + phosphate | cytosol | 3.1.3.7, 3.1.3.97 | BN3794_RS05485 | -
CMP nucleosidase | CMP + H2O -> cytosine + alpha-D-Ribose 5-phosphate | cytosol | 3.2.2.10 | BN3794_RS06460 | -
Cytidylate Kinase (CMP) | ATP + CMP <-> ADP + CDP | cytosol | 2.7.4.14, 2.7.4.25 | BN3794_RS08600 | -
Nucleoside-Diphosphate Kinase (ATP:CDP) | ATP + CDP <-> ADP + CTP | cytosol | 2.7.4.6 | BN3794_RS06605 | -
dCTP deaminase | CTP + H2O + H+ -> Ammonium + UTP | cytosol | 3.5.4.13 | BN3794_RS05525 | -
CTP Synthase (NH3) | ATP + Ammonium + UTP -> ADP + CTP + 2 H+ + phosphate | cytosol | 6.3.4.2 | BN3794_RS07625 | -
Nucleoside triphosphate pyrophosphorylase (ctp) | CTP + H2O -> CMP + H+ + Diphosphate | cytosol | 3.6.1.65, 3.6.1.8, 3.6.1.9 | BN3794_RS05490 | -
ribonucleoside-triphosphate reductase (CTP) | CTP + Reduced thioredoxin -> dCTP + H2O + Oxidized thioredoxin | cytosol | 1.17.4.2 | BN3794_RS13515 | -
dCTP deaminase | dCTP + H2O + H+ -> dUTP + Ammonium | cytosol | 3.5.4.13 | BN3794_RS05525 | -
Nucleoside-Diphosphate Kinase (ATP:dUDP) | ATP + dUDP <-> ADP + dUTP | cytosol | 2.7.4.6 | BN3794_RS06605 | -
Nucleoside-Diphosphate Kinase (ATP:dCDP) | ATP + dCDP <-> ADP + dCTP | cytosol | 2.7.4.6 | BN3794_RS06605 | -
Nucleoside-Diphosphate Kinase (ATP:UDP) | ATP + UDP <-> ADP + UTP | cytosol | 2.7.4.6 | BN3794_RS06605 | -
Nucleoside triphosphate pyrophosphorylase (utp) | H2O + UTP -> H+ + Diphosphate + UMP | cytosol | 3.6.1.8, 3.6.1.9 | BN3794_RS05490 | -
UMP Kinase | ATP + UMP <-> ADP + UDP | cytosol | 2.7.4.14, 2.7.4.22, 2.7.4.4 | BN3794_RS05965 | -
ribonucleoside-triphosphate reductase (UTP) | Reduced thioredoxin + UTP -> dUTP + H2O + Oxidized thioredoxin | cytosol | 1.17.4.2 | BN3794_RS13515 | -
Ribonucleoside-Diphosphate Reductase (CDP) | CDP + Reduced thioredoxin -> dCDP + H2O + Oxidized thioredoxin | cytosol | 1.17.4.1 | BN3794_RS14030 or BN3794_RS14035 | -
Cytidylate Kinase (dCMP) | ATP + dCMP <-> ADP + dCDP | cytosol | 2.7.4.13, 2.7.4.14, 2.7.4.25 | BN3794_RS08600 | -
ribonucleoside-diphosphate reductase (CDP) (glutaredoxin) | CDP + glutaredoxin (reduced) -> dCDP + glutaredoxin (oxidized) + H2O | cytosol | - | BN3794_RS13205 | -
Deoxyuridine Kinase (ATP:Deoxyuridine) | ATP + Deoxyuridine -> ADP + dUMP + H+ | cytosol | 2.7.1.145, 2.7.1.21 | BN3794_RS14780 | -
Thymidylate Synthase | dUMP + 5,10-Methylenetetrahydrofolate -> 7,8-Dihydrofolate + dTMP | cytosol | 2.1.1.45 | BN3794_RS12705 | -
DTMP Kinase | ATP + dTMP -> ADP + dTDP | cytosol | 2.7.4.12, 2.7.4.13, 2.7.4.9 | BN3794_RS12975 | -
Nucleoside-Diphosphate Kinase (ATP:dTDP) | ATP + dTDP <-> ADP + dTTP | cytosol | 2.7.4.6 | BN3794_RS06605 | -
Nucleoside triphosphate pyrophosphorylase (dttp) | dTTP + H2O -> dTMP + H+ + Diphosphate | cytosol | 3.6.1.19 | BN3794_RS05490 | -
ATP:dUMP Phosphotransferase | ATP + dUMP <-> ADP + dUDP | cytosol | 3.2.1.18 | BN3794_RS12975 | -
Gp4G hydrolase | P1,P4-Bis(5-guanosyl) tetraphosphate + H2O -> 2 GDP + 2 H+ | cytosol | - | BN3794_RS12690 | -
Inosine hydrolase | H2O + Inosine -> Hypoxanthine + D-ribose | cytosol | 3.2.2.8 | BN3794_RS04980 or BN3794_RS03075 or BN3794_RS03045 | -
Nucleoside-Diphosphate Kinase (ATP:GDP) | ATP + GDP <-> ADP + GTP | cytosol | 2.7.4.6 | BN3794_RS06605 | -
Nucleoside-Diphosphate Kinase (ATP:IDP) | ATP + IDP(3-) <-> ADP + ITP(3-) | cytosol | 2.7.4.6 | BN3794_RS06605 | -
Nucleoside Triphosphate Pyrophosphorylase (ITP) | H2O + ITP(3-) -> H+ + IMP + Diphosphate | cytosol | 3.6.1.-, 3.6.1.8, 3.6.1.9 | BN3794_RS04935 | -
Adenylosuccinate Synthase | L-aspartate + GTP + IMP -> N6-(1,2-Dicarboxyethyl)-AMP + GDP + 2 H+ + phosphate | cytosol | 6.3.4.4 | BN3794_RS11695 | -
IMP Dehydrogenase | H2O + IMP + NAD+ -> H+ + NADH + Xanthosine 5-phosphate | cytosol | 1.1.1.205 | BN3794_RS06650 | -
GMP Synthase | ATP + L-glutamine + H2O + Xanthosine 5-phosphate -> AMP + L-glutamate + GMP + 2 H+ + Diphosphate | cytosol | 6.3.5.2 | BN3794_RS06660 or BN3794_RS06660 | -
Guanylate Kinase (GMP:ATP) | ATP + GMP <-> ADP + GDP | cytosol | 2.7.4.8 | BN3794_RS04955 | -
guanylate kinase (GMPdATP) | dATP + GMP <-> dADP + GDP | cytosol | 2.7.4.8 | BN3794_RS04955 | -
Nucleoside-Diphosphate Kinase (ATP:dADP) | ATP + dADP <-> ADP + dATP | cytosol | 2.7.4.6 | BN3794_RS06605 | -
ATP:AMP Phosphotransferase Ec:2.7.4.11 | ATP + dAMP(2-) <-> ADP + dADP | cytosol | 2.7.4.11 | BN3794_RS04705 | -
5-Nucleotidase (GMP) | GMP + H2O -> Guanosine + phosphate | cytosol | 3.1.3.5 | BN3794_RS08285 or BN3794_RS07670 or (BN3794_RS07670 or BN3794_RS11950) | -
Guanosine ribohydrolase | Guanosine + H2O -> Guanine + D-ribose | cytosol | 3.2.2.1 | BN3794_RS03045 or BN3794_RS04980 or BN3794_RS03075 | -
5-Nucleotidase (XMP) | H2O + Xanthosine 5-phosphate -> phosphate + xanthosine | cytosol | 3.1.3.5 | BN3794_RS08285 or BN3794_RS07670 or (BN3794_RS11950 or BN3794_RS07670) | -
Xanthosine hydrolase | H2O + xanthosine -> D-ribose + Xanthine | cytosol | 3.2.2.8 | BN3794_RS03075 or BN3794_RS04980 or BN3794_RS03045 | -
5-Nucleotidase (dAMP) | dAMP(2-) + H2O -> 2-deoxyadenosine + phosphate | cytosol | 3.1.3.5, 3.1.3.89 | BN3794_RS08285 or BN3794_RS07670 or (BN3794_RS07670 or BN3794_RS11950) | -
Deoxyadenosine Deaminase | 2-deoxyadenosine + H2O + H+ -> Deoxyinosine + Ammonium | cytosol | 3.5.4.4 | BN3794_RS03090 | -
5-Nucleotidase (AMP) | AMP + H2O -> Adenosine + phosphate | cytosol | 3.1.3.5 | BN3794_RS08285 or BN3794_RS07670 | -
nucleoside-triphosphatase (GTP) | GTP + H2O -> GDP + H+ + phosphate | cytosol | 3.6.1.15, 3.6.1.5, 3.6.5.1 | BN3794_RS04555 | -
Nucleoside Triphosphate Pyrophosphorylase (dITP) | dITP(4-) + H2O -> 2-deoxyinosine 5-phosphate(2-) + H+ + Diphosphate | cytosol | 3.6.1.-, 3.6.1.66 | BN3794_RS04935 | -
Nucleoside Triphosphate Pyrophosphorylase (XTP) | H2O + XTP -> H+ + Diphosphate + Xanthosine 5-phosphate | cytosol | 3.6.1.19 | BN3794_RS04935 | -
Nucleoside triphosphate pyrophosphorylase (atp) | ATP + H2O -> AMP + H+ + Diphosphate | cytosol | 3.6.1.8, 3.6.1.9 | BN3794_RS05490 | -
3, 5-Cyclic-Nucleotide Phosphodiesterase | 3,5-cyclic AMP(1-) + H2O -> AMP + H+ | cytosol | 3.1.4.17, 3.1.4.53 | BN3794_RS11570 | -
guanosine-3,5-bis(diphosphate) 3-diphosphatase | H2O + Guanosine 3,5-bis(diphosphate) -> GDP + Diphosphate | cytosol | 3.1.7.2 | BN3794_RS04965 | -
Ribonucleoside-Diphosphate Reductase (ADP) | ADP + Reduced thioredoxin -> dADP + H2O + Oxidized thioredoxin | cytosol | 1.17.4.1 | BN3794_RS14030 or BN3794_RS14035 | -
ribonucleoside-diphosphate reductase (ADP) (glutaredoxin) | ADP + glutaredoxin (reduced) -> dADP + glutaredoxin (oxidized) + H2O | cytosol | - | BN3794_RS13205 | -
Ribonucleoside-Diphosphate Reductase (GDP) | GDP + Reduced thioredoxin -> dGDP + H2O + Oxidized thioredoxin | cytosol | 1.17.4.1 | BN3794_RS14030 or BN3794_RS14035 or (BN3794_RS01600 or BN3794_RS16450 or BN3794_RS12440) | -
Deoxyguanylate Kinase (dGMP:ATP) | ATP + dGMP <-> ADP + dGDP | cytosol | 2.7.4.12, 2.7.4.13, 2.7.4.8 | BN3794_RS04955 | -
Nucleoside-Diphosphate Kinase (ATP:dGDP) | ATP + dGDP <-> ADP + dGTP | cytosol | 2.7.4.6 | BN3794_RS06605 | -
Nucleoside triphosphate pyrophosphorylase (dgtp) | dGTP + H2O -> dGMP + H+ + Diphosphate | cytosol | 3.6.1.-, 3.6.1.19, 3.6.1.9 | BN3794_RS05490 | -
5-Nucleotidase (dGMP) | dGMP + H2O -> Deoxyguanosine + phosphate | cytosol | 3.1.3.5, 3.1.3.89 | BN3794_RS08285 or BN3794_RS07670 or (BN3794_RS11950 or BN3794_RS07670) | -
Ribonucleoside-Diphosphate Reductase (UDP) | Reduced thioredoxin + UDP -> dUDP + H2O + Oxidized thioredoxin | cytosol | 1.17.4.1 | BN3794_RS14030 or BN3794_RS14035 | -
ribonucleoside-diphosphate reductase (UDP) (glutaredoxin) | glutaredoxin (reduced) + UDP -> dUDP + glutaredoxin (oxidized) + H2O | cytosol | - | BN3794_RS13205 | -
ribonucleoside-triphosphate reductase (ATP) | ATP + Reduced thioredoxin -> dATP + H2O + Oxidized thioredoxin | cytosol | 1.17.4.2 | BN3794_RS13515 | -
ribonucleoside-triphosphate reductase (GTP) | GTP + Reduced thioredoxin -> dGTP + H2O + Oxidized thioredoxin | cytosol | 1.17.4.2 | BN3794_RS13515 | -
Thymidine Kinase (ATP:Thymidine) | ATP + Thymidine -> ADP + dTMP + H+ | cytosol | 2.7.1.145, 2.7.1.21 | BN3794_RS14780 | -

Subsystem: Nucleotide interconversion